# Glutathione metabolism - Solidesulfovibrio carbinolicus
KEGG pathway dcb00480
Organism: Solidesulfovibrio carbinolicus (Prokaryotes > Bacteria > Thermodesulfobacteriota > Solidesulfovibrio)
Derived from the reference map by orthology, which does not show that the pathway is active here.
Class: Metabolism > Metabolism of other amino acids

## Reactions
* L-Glutamate => gamma-L-Glutamyl-L-cysteine. ATP + L-Glutamate + L-Cysteine <=> ADP + Orthophosphate + gamma-L-Glutamyl-L-cysteine (R00894, EC 6.3.2.2). Catalysed by glutamate---cysteine ligase / carboxylate-amine ligase: C3Y92_10885.
* NADPH + Glutathione disulfide => NADP+ + Glutathione. 2 Glutathione + NADP+ <=> Glutathione disulfide + NADPH + H+ (R00115, EC 1.8.1.7). Catalysed by glutathione reductase (NADPH): C3Y92_04505.
* NADP+ => NADPH. Isocitrate + NADP+ <=> 2-Oxoglutarate + CO2 + NADPH + H+ (R00267, EC 1.1.1.42). Catalysed by isocitrate dehydrogenase: C3Y92_12950.
* NADP+ => NADPH. 6-Phospho-D-gluconate + NADP+ <=> D-Ribulose 5-phosphate + CO2 + NADPH + H+ (R01528, EC 1.1.1.44). Catalysed by 6-phosphogluconate dehydrogenase: gnd (C3Y92_17640).
* NADP+ => NADPH. beta-D-Glucose 6-phosphate + NADP+ <=> D-Glucono-1,5-lactone 6-phosphate + NADPH + H+ (R02736, EC 1.1.1.363, 1.1.1.49). Catalysed by glucose-6-phosphate 1-dehydrogenase: zwf (C3Y92_17645).

## Compounds on the reference map, across all species
NADPH; NADP+; Acetyl-CoA; L-Glutamate; Glycine; Glutathione; Ascorbate; L-Ornithine; L-Cysteine; Glutathione disulfide; Putrescine; L-Amino acid; Spermidine; gamma-L-Glutamyl-L-cysteine; Spermine; RX; Cys-Gly; Cadaverine; 5-Oxoproline; Trypanothione; R-S-Glutathione; Trypanothione disulfide; Bis-gamma-glutamylcystine; (5-L-Glutamyl)-L-amino acid; Dehydroascorbate; S-Substituted L-cysteine; S-Substituted N-acetyl-L-cysteine; R-S-Cysteinylglycine; Glutathionylspermidine; Glutathionylspermine; Bis(glutathionyl)spermine; Bis(glutathionyl)spermine disulfide; Aminopropylcadaverine; Glutathionylaminopropylcadaverine; Homotrypanothione; Homotrypanothione disulfide; Tryparedoxin; Tryparedoxin disulfide

## Related pathways
* Arginine biosynthesis; Alanine, aspartate and glutamate metabolism; Cysteine and methionine metabolism; Taurine and hypotaurine metabolism; Cyanoamino acid metabolism
